Organism: Zea mays

Inferred computationally, by protein orthology, from the curated rice pathway; names of forms and residue numbers follow that pathway's proteins.

Steps, following the curated links (steps without a link are placed after those that make their inputs):

Reaction 1: genistein+dimethylallyl-PP->lupiwighteone+diphosphate
Inputs: genistein + DMAPP
Outputs: lupiwighteone + PPi
Compartment: cytosol
Where:
  DMAPP = prenyl diphosphate
Followed by: step 2, step 3

Reaction 2: genistein+dimethylallyl-PP->isowighteone+diphosphate
Inputs: genistein + DMAPP
Outputs: isowighteone + PPi
Compartment: cytosol
Followed by: step 3

Reaction 3: genistein+dimethylallyl-PP->wighteone+diphosphate
Inputs: genistein + DMAPP
Outputs: wighteone + PPi
Compartment: cytosol

Reaction 4: 2'-hydroxygenistein+dimethylallyl-PP->luteone+diphosphate
Inputs: 2'-hydroxygenistein + DMAPP
Outputs: luteone + PPi
Compartment: cytosol

Reaction 5: 2'-hydroxygenistein+dimethylallyl-PP->phaseoluteone+diphosphate
Inputs: 2'-hydroxygenistein + DMAPP
Outputs: phaseoluteone + PPi
Compartment: cytosol

These steps make up the pathway: Wighteone and luteone biosynthesis
Plant Reactome R-ZMA-1119472; GO: flavonoid phytoalexin biosynthetic process (GO:0009716)

Parent pathway: Secondary metabolism